One subsystem of Alloclostridium_intestinigallinarum_corn_gapFilled_adapted (ParkinsonLab/Chicken_microbiome), a genome-scale metabolic model of Candidatus Alloclostridium intestinigallinarum: 7 reactions and 1 gene.

1. pyruvate:pyruvate acetaldehydetransferase (decarboxylating), EC 2.2.1.6, 4.1.3.18
   2 Pyruvate + H+ => CO2 + ALCTT  (cytosol)
   Genes: k141_1447_3137_1536

2. 2-Acetolactate pyruvate-lyase (carboxylating), EC 2.2.1.6, 4.1.3.18
   ALCTT + TPP <=> Pyruvate + 2-Hydroxyethyl-ThPP  (cytosol)
   Genes: k141_1447_3137_1536

3. pyruvate:thiamin diphosphate acetaldehydetransferase (decarboxylating), EC 2.2.1.6, 4.1.3.18
   Pyruvate + H+ + TPP => CO2 + 2-Hydroxyethyl-ThPP  (cytosol)
   Genes: k141_1447_3137_1536

4. (S)-2-Aceto-2-hydroxybutanoate pyruvate-lyase (carboxylating), EC 2.2.1.6, 4.1.3.18
   2-Hydroxyethyl-ThPP + 2-Oxobutyrate <=> TPP + 2-Aceto-2-hydroxybutanoate  (cytosol)
   Genes: k141_1447_3137_1536

5. (S)-2-Acetolactate pyruvate-lyase (carboxylating), EC 2.2.1.6, 4.1.3.18
   TPP + (2S)-2-hydroxy-2-methyl-3-oxobutanoate <=> Pyruvate + 2-Hydroxyethyl-ThPP  (cytosol)
   Genes: k141_1447_3137_1536

6. pyruvate:2-oxobutanoate acetaldehydetransferase (decarboxylating), EC 2.2.1.6, 4.1.3.18
   Pyruvate + H+ + 2-Oxobutyrate => CO2 + 2-Aceto-2-hydroxybutanoate  (cytosol)
   Genes: k141_1447_3137_1536

7. pyruvate:pyruvate acetaldehydetransferase (decarboxylating), EC 2.2.1.6, 4.1.3.18
   2 Pyruvate + H+ => CO2 + (2S)-2-hydroxy-2-methyl-3-oxobutanoate  (cytosol)
   Genes: k141_1447_3137_1536

Subsystem: pyruvate fermentation to (S)-acetoin